Polypeptide chain elongation in Bacillus smithii 7_3_47FAA

Class: Protein biosynthesis. Proteins placed by automatic annotation (unreviewed entries).

Other members. Genes: efp (HMPREF1015_00230, G9QPL3)
